Thiamine diphosphate biosynthesis in Paraburkholderia franconis

Class: Cofactor biosynthesis. Proteins placed by automatic annotation (unreviewed entries).

Sub-pathway: thiamine phosphate from 4-amino-2-methyl-5-diphosphomethylpyrimidine and 4-methyl-5-(2-phosphoethyl)-thiazole
Step 1 of 1: thiamine phosphate synthase (EC 2.5.1.3). Genes: thiE (GCT13_31115, A0A7X1TJ57)
  2-(2-carboxy-4-methylthiazol-5-yl)ethyl phosphate + 4-amino-2-methyl-5-(diphosphooxymethyl)pyrimidine + 2 H(+) = thiamine phosphate + CO2 + diphosphate [RHEA:47848]
  4-methyl-5-(2-phosphooxyethyl)-thiazole + 4-amino-2-methyl-5-(diphosphooxymethyl)pyrimidine + H(+) = thiamine phosphate + diphosphate [RHEA:22328]
  2-[(2R,5Z)-2-carboxy-4-methylthiazol-5(2H)-ylidene]ethyl phosphate + 4-amino-2-methyl-5-(diphosphooxymethyl)pyrimidine + 2 H(+) = thiamine phosphate + CO2 + diphosphate [RHEA:47844]

Sub-pathway: thiamine diphosphate from thiamine phosphate
Step 1 of 1: thiamine-phosphate kinase (EC 2.7.4.16). Genes: thiL (GCT13_03010, A0A7X1TEB9)
  thiamine phosphate + ATP = thiamine diphosphate + ADP [RHEA:15913]

Not placed at a step:
Member: phosphomethylpyrimidine synthase (EC 4.1.99.17). Genes: thiC (GCT13_34280, A0A7X1TJS1)
  5-amino-1-(5-phospho-beta-D-ribosyl)imidazole + S-adenosyl-L-methionine = 4-amino-2-methyl-5-(phosphooxymethyl)pyrimidine + CO + 5'-deoxyadenosine + formate + L-methionine + 3 H(+) [RHEA:24840]
Member: thiazole synthase (EC 2.8.1.10). Genes: thiG (GCT13_31120, A0A7X1NGM9)
  [ThiS sulfur-carrier protein]-C-terminal-Gly-aminoethanethioate + 2-iminoacetate + 1-deoxy-D-xylulose 5-phosphate = [ThiS sulfur-carrier protein]-C-terminal Gly-Gly + 2-[(2R,5Z)-2-carboxy-4-methylthiazol-5(2H)-ylidene]ethyl phosphate + 2 H2O + H(+) [RHEA:26297]
Other members. Genes: thiD (GCT13_10075, A0A7X1N949), GCT13_28030 (A0A7X1TIV7)
